Organism: Thiorhodovibrio frisius. Proteins placed by automatic annotation (unreviewed entries).

Other members. Genes: Thi970DRAFT_02548 (H8Z087)

Pathway: UDP-alpha-D-xylose biosynthesis (nucleotide-sugar biosynthesis) in Thiorhodovibrio frisius.
